EMBL GEMs Brachyspira hyodysenteriae ATCC 27164 B 78: genome-scale metabolic model of Brachyspira hyodysenteriae ATCC 27164 B 78
Built automatically with CarveMe from the RefSeq genome (Machado et al. 2018, PMID 30192979).

The model has 1337 reactions, 1019 metabolites and 504 genes. Metabolites by compartment: cytosol 702, periplasm 167, extracellular space 150.
The model file names no subsystems; reactions are grouped by the subsystem or pathway that their identifiers have in BiGG, VMH, KEGG or MetaCyc, so a group may be only a fragment of its pathway.

Subsystems (reactions, genes):
- Exchange and demand reactions: 151, 0
- Transport, Inner Membrane: 111, 33
- Cell Envelope Biosynthesis: 101, 39
- Glycerophospholipid metabolism: 98, 9
- Nucleotide Salvage Pathway: 85, 36
- Cofactor and Prosthetic Group Biosynthesis: 84, 50
- Transport, Outer Membrane Porin: 66, 2
- Alternate Carbon Metabolism: 64, 62
- Transport: 61, 58
- Membrane Lipid Metabolism: 42, 15
- Transport, extracellular: 34, 18
- Lipopolysaccharide Biosynthesis / Recycling: 34, 22
- Murein Recycling: 29, 12
- Arginine and proline metabolism: 22, 17
- Purine and Pyrimidine Biosynthesis: 21, 18
- Glycolysis / Gluconeogenesis: 19, 28
- Inorganic Ion Transport and Metabolism: 18, 11
- Tyrosine, Tryptophan, and Phenylalanine Metabolism: 16, 19
- Reactions with no subsystem: 15, 12
- Amino acids and related molecules: 14, 11
- Methionine Metabolism: 14, 11
- Valine, leucine, and isoleucine metabolism: 13, 8
- Threonine and Lysine Metabolism: 13, 13
- Murein Biosynthesis: 10, 7
- Histidine metabolism: 10, 10
- Transport, Outer Membrane: 9, 2
- Glycine and Serine Metabolism: 9, 9
- Folate Metabolism: 9, 8
- Oxidative Phosphorylation: 9, 5
- Pentose phosphate pathway: 8, 8
- Cysteine Metabolism: 7, 8
- Lipids: 6, 3
- Pyruvate metabolism: 6, 6
- Vitamins and Cofactor Biosynthesis: 6, 4
- Nucleotides and nucleic acids: 5, 1
- Alanine and Aspartate Metabolism: 5, 5
- Carbohydrates and related molecules: 5, 2
- Nitrogen metabolism: 5, 2
- Methylglyoxal Metabolism: 5, 5
- Aromatic Compound degradation: 5, 2
- Energy Metabolism: 5, 5
- Xylan Metabolism: 4, 1
- Fatty Acid Degradation: 3, 2
- Citric Acid Cycle: 3, 6
- Folate biosynthesis: 3, 0
- Valine, leucine and isoleucine degradation: 3, 2
- Fatty acid activation: 3, 2
- Fructose and mannose metabolism: 3, 3
- Galactose metabolism: 3, 3
- Fatty acid synthesis: 3, 2
- Anaplerotic Reactions: 3, 2
- Amino Acid Metabolism: 3, 2
- Propanoate metabolism: 2, 3
- Nucleotide Metabolism: 2, 2
- Coenzymes and prosthetic groups: 2, 1
- Tryptophan metabolism: 2, 2
- Purine metabolism: 2, 0
- Sulfur metabolism: 2, 0
- Pyrimidine metabolism: 2, 2
- Riboflavin metabolism: 2, 2
- Glutamate metabolism: 2, 2
- Glucan Metabolism: 2, 1
- NAD Metabolism: 2, 2
- Biomass and maintenance functions: 2, 3
- Central Metabolism: 2, 2
- Glycine, serine, alanine, and threonine metabolism: 2, 2
- Aromatic Compounds Degradation, B Ketoadipate pathway: 1, 0
- Benzoate degradation: 1, 1
- Pyruvate Met: 1, 1
- Nucleotides: 1, 1
- IMP Biosynthesis: 1, 1
- ATP-driven transport: 1, 3
- Urea cycle/amino group metabolism: 1, 1
- Starch and sucrose metabolism: 1, 1
- Cellulose Metabolism: 1, 0
- Putative Transporters: 1, 0
- Glycerolipid metabolism: 1, 1
- Glyoxylate Metabolism: 1, 1
- Glutathione metabolism: 1, 2
- Butanoate metabolism: 1, 0
- Tyrosine metabolism: 1, 1
- Fatty acid elongation: 1, 2
- Laminarine Metabolism: 1, 1
- Inositol phosphate metabolism: 1, 0
- Nitrite metabolism: 1, 1
- Raffinose Metabolism: 1, 1
- Secondary transporters: 1, 1
- Glycogen and sucrose metabolism: 1, 0
- Alanine, aspartate and glutamate metabolism: 1, 1
- Glyoxylate and dicarboxylate metabolism: 1, 1
- Lipopolysaccharide biosynthesis: 1, 1
- Thiamine metabolism: 1, 1

Biomass reaction Biomass reaction: 0.000215957 10-Formyltetrahydrofolate + 0.497466 L-Alanine + 0.000215957 S-Adenosyl-L-methionine + 0.286451 L-Arginine + 0.233442 L-Asparagine + 0.233442 L-Aspartate + 52.4155 ATP + 0.00504062 Calcium + 0.00504062 Chloride + 0.000557809 Coenzyme A + 9.68419e-05 Co2+ + 0.129292 CTP + 0.000686609 Cu2+ + 0.0886878 L-Cysteine + 0.0253397 DATP + 0.0261638 DCTP + 0.0261638 DGTP + 0.0253397 DTTP + 0.000215957 Flavin adenine dinucleotide oxidized + 0.00650293 Fe2+ + 0.00756142 Fe3+ + 0.254849 L-Glutamine + 0.254849 L-Glutamate + 0.59329 Glycine + 0.208303 GTP + 47.0666 H2O + 0.0917461 L-Histidine + 0.281354 L-Isoleucine + 0.189029 Potassium + 0.436303 L-Leucine + 0.332324 L-Lysine + 0.148832 L-Methionine + 0.00840103 Magnesium + 0.000215957 5,10-Methylenetetrahydrofolate + 0.000669178 Mn2+ + 9.68419e-05 Menaquinol 8 + 0.00177318 Nicotinamide adenine dinucleotide + 0.000432883 Nicotinamide adenine dinucleotide phosphate + 0.179414 L-Phenylalanine + 0.214074 L-Proline + 0.000215957 Pyridoxal 5'-phosphate + 0.000215957 Riboflavin + 0.208977 L-Serine + 0.004201 Sulfate + 0.000215957 5,6,7,8-Tetrahydrofolate + 0.000215957 Thiamine diphosphate + 0.245675 L-Threonine + 0.0550478 L-Tryptophan + 0.133541 L-Tyrosine + 0.0968419 Undecaprenyl-diphospho-N-acetylmuramoyl-(N-acetylglucosamine)-L-ala-D-glu-meso-2,6-diaminopimeloyl-D-ala-D-ala + 0.139553 UTP + 0.409798 L-Valine + 0.000330231 Zinc => 52.2462 ADP + 52.2462 H+ + 52.242 Phosphate + 0.749462 Diphosphate